Dimethylallyl diphosphate biosynthesis in Bacillus coahuilensis p1.1.43

Class: Isoprenoid biosynthesis. Proteins placed by automatic annotation (unreviewed entries).

Sub-pathway: dimethylallyl diphosphate from (2E)-4-hydroxy-3-methylbutenyl diphosphate
Step 1 of 1: 4-hydroxy-3-methylbut-2-enyl diphosphate reductase (EC 1.17.7.4). Genes: ispH (Q75_10125, A0A147K7G5)
  dimethylallyl diphosphate + 2 oxidized [2Fe-2S]-[ferredoxin] + H2O = (2E)-4-hydroxy-3-methylbut-2-enyl diphosphate + 2 reduced [2Fe-2S]-[ferredoxin] + 2 H(+) [RHEA:24825]
  isopentenyl diphosphate + 2 oxidized [2Fe-2S]-[ferredoxin] + H2O = (2E)-4-hydroxy-3-methylbut-2-enyl diphosphate + 2 reduced [2Fe-2S]-[ferredoxin] + 2 H(+) [RHEA:24488]
